# RNA biosynthesis > RNA polymerase II-dependent transcription > transcription co-activation > MEDIATOR complex > middle module > component MED21

Organism: Marchantia polymorpha
Source: MapMan bin assignment (MapMan store resource 538)

Genes assigned to this bin (1):
- mapoly0013s0130

Identifier: 15.3.4.4.2.5
Parent bin: RNA biosynthesis > RNA polymerase II-dependent transcription > transcription co-activation > MEDIATOR complex > middle module
